Organism: Streptococcus rubneri. Proteins placed by automatic annotation (unreviewed entries).

Other members. Genes: rfbD (E5S68_04185, A0A4Z1DW08)

Pathway: dTDP-L-rhamnose biosynthesis (carbohydrate biosynthesis) in Streptococcus rubneri.
